mycolyl-arabinogalactan-peptidoglycan complex biosynthesis in Corynebacterium pseudopelargi
Subsystem of Corynebacterium-Pseudopelargi (paromita98/RECONSTRUCTION-OF-GENOME-SCALE-METABOLIC-MODEL), a genome-scale metabolic model of Corynebacterium pseudopelargi. It holds 4 reactions and 1 gene.

1. UDPglucose 4-epimerase, EC 5.1.3.2
   UDP-glucose <-> UDP-galactose  (cytosol)
   Genes: NZ_CP033898_1_1038029_1037088

2. UDP-D-galactopyranose furanomutase, EC 5.4.99.9
   UDP-galactose <-> UDP-D-galacto-1,4-furanose  (cytosol)

3. UDP-N-acetyl-D-glucosamine 4-epimerase, EC 5.1.3.2
   UDP-N-acetylglucosamine <-> UDP-N-acetyl-D-galactosamine  (cytosol)
   Genes: NZ_CP033898_1_1038029_1037088

4. dTDPglucose 4-epimerase, EC 5.1.3.2
   dTDPglucose <-> dTDP-galactose  (cytosol)
   Genes: NZ_CP033898_1_1038029_1037088